# Chromatin organisation > post-translational histone modification > histone deacetylation > HD1 histone deacetylase family > class-I histone deacetylase activities > SNL-HDA19 histone deacetylase complex > associated component SAP18

Organism: Secale cereale
Source: MapMan bin assignment (PLAZA 5.0)

Genes assigned to this bin (1):
- GWHGASIY029721

Identifier: 12.3.2.1.1.2.3
Parent bin: Chromatin organisation > post-translational histone modification > histone deacetylation > HD1 histone deacetylase family > class-I histone deacetylase activities > SNL-HDA19 histone deacetylase complex
